L-proline biosynthesis in Haemonchus placei

Class: Amino-acid biosynthesis. Proteins placed by automatic annotation (unreviewed entries).

Sub-pathway: L-glutamate 5-semialdehyde from L-ornithine
Step 1 of 1: ornithine aminotransferase (EC 2.6.1.13). Genes: HPLM_LOCUS20362 (A0A0N4X7M8)
  a 2-oxocarboxylate + L-ornithine = L-glutamate 5-semialdehyde + an L-alpha-amino acid [RHEA:13877]

Not placed at a step:
Other members. Genes: HPLM_LOCUS1490 (A0A3P7W7Y3)
